A KEGG organism pathway
Organism: Limosilactobacillus portuensis (Prokaryotes > Bacteria > Bacilli > Limosilactobacillus)
Genes are placed on KEGG's reference pathway by orthology. The organism may not use every step.

[Genes]
PRK60_06930: 3'-5' exonuclease [K02342; EC 2.7.7.7]
dnaE (PRK60_04085): DNA polymerase III subunit alpha [K02337; EC 2.7.7.7]
PRK60_05220: PolC-type DNA polymerase III [K03763; EC 2.7.7.7]
dnaX (PRK60_07300): DNA polymerase III subunit gamma/tau [K02343; EC 2.7.7.7]
holB (PRK60_07270): DNA polymerase III subunit delta' [K02341; EC 2.7.7.7]
holA (PRK60_05460): DNA polymerase III subunit delta [K02340; EC 2.7.7.7]
dnaN (PRK60_09240): DNA polymerase III subunit beta [K02338; EC 2.7.7.7]
dnaB (PRK60_09290): replicative DNA helicase [K02314; EC 5.6.2.3]
dnaG (PRK60_04025): DNA primase [K02316; EC 2.7.7.101]
ssb (PRK60_09270): single-stranded DNA-binding protein [K03111]
PRK60_04840: ribonuclease HI family protein [K03469; EC 3.1.26.4]
PRK60_05305: ribonuclease H family protein [K03469; EC 3.1.26.4]
PRK60_04240: ribonuclease HII [K03470; EC 3.1.26.4]
polA (PRK60_03100): DNA polymerase I [K02335; EC 2.7.7.7]
ligA (PRK60_01635): NAD-dependent DNA ligase LigA [K01972; EC 6.5.1.2]

This pathway is DNA replication - Limosilactobacillus portuensis.
KEGG pathway lpor03030
Class: Genetic Information Processing > Replication and repair
